FMN biosynthesis in Niallia circulans

Class: Cofactor biosynthesis. Proteins placed by automatic annotation (unreviewed entries).

Sub-pathway: FMN from riboflavin (ATP route)
Step 1 of 1: riboflavin kinase (EC 2.7.1.26); FAD synthase (EC 2.7.7.2). Genes: ABW02_00965 (A0A0J1IRK0)
  riboflavin + ATP = FMN + ADP + H(+) [RHEA:14357]
  FMN + ATP + H(+) = FAD + diphosphate [RHEA:17237]
